One subsystem of phaeogem Chrysoparadoxa australica, a genome-scale metabolic model of Chrysoparadoxa australica: 6 reactions and 44 genes.

- 2-oxoglutarate + coenzyme A + NAD+ -> succinyl-CoA + CO2 + NADH in the cytosol. 2-oxoglutarate dehydrogenase complex, encoded by (C_australica_Contig_3959_1_1) or (C_australica_Contig_540_3_2).
- succinate + coenzyme A + ATP <-> succinyl-CoA + ADP + phosphate in the cytosol. Succinate:CoA ligase (ADP-forming), encoded by (C_australica_Contig_4179_1_1 and C_australica_Contig_3082_1_1) or (C_australica_Contig_493_2_1) or (C_australica_Contig_4179_1_1 and C_australica_Contig_161_20_1 and C_australica_Contig_3082_1_1).
- L-aspartate + 2-oxoglutarate <-> oxaloacetate + L-glutamate in the cytosol. L-Aspartate:2-oxoglutarate aminotransferase, encoded by (C_australica_Contig_4326_1_1 and C_australica_Contig_12121_1_1) or (C_australica_Contig_51_8_2) or (C_australica_Contig_1168_1_1) or (C_australica_Contig_234_13_4) or (C_australica_Contig_88_22_2) or (C_australica_Contig_10406_1_1 and C_australica_Contig_992_4_1) or (C_australica_Contig_4268_1_1) or (C_australica_Contig_16646_1_1) or (C_australica_Contig_5652_2_1) or (C_australica_Contig_7_51_1 and C_australica_Contig_470_6_1) or (C_australica_Contig_9864_1_1).
- (S)-malate + NAD+ <-> oxaloacetate + NADH + H+ in the cytosol. (S)-malate:NAD+ oxidoreductase, encoded by (C_australica_Contig_791_8_1) or (C_australica_Contig_22_35_1) or (C_australica_Contig_153_13_1) or (C_australica_Contig_329_2_1) or (C_australica_Contig_4247_2_1).
- (S)-malate <-> fumarate + H2O in the cytosol. (S)-Malate hydro-lyase, encoded by (C_australica_Contig_22_15_1) or (C_australica_Contig_81_5_1) or (C_australica_Contig_788_6_1) or (C_australica_Contig_184_20_2) or (C_australica_Contig_6187_1_1 and C_australica_Contig_3556_1_1).
- an electron-transfer quinone + succinate <-> an electron-transfer quinol + fumarate in the cytosol. RXN-14971, encoded by (C_australica_Contig_965_9_1) or (C_australica_Contig_14_11_4) or (C_australica_Contig_10202_1_1 and C_australica_Contig_717_4_1) or (C_australica_Contig_647_3_1) or (C_australica_Contig_3149_1_1) or (C_australica_Contig_717_4_1) or (C_australica_Contig_21579_1_1) or (C_australica_Contig_2466_2_1 and C_australica_Contig_21579_1_1 and C_australica_Contig_14_11_4) or (C_australica_Contig_10734_1_1 and C_australica_Contig_5873_1_1 and C_australica_Contig_17857_1_1) or (C_australica_Contig_7404_2_1) or (C_australica_Contig_647_3_1 and C_australica_Contig_3149_1_1) or (C_australica_Contig_10734_1_1 and C_australica_Contig_965_9_1 and C_australica_Contig_5873_1_1 and C_australica_Contig_17857_1_1) or (C_australica_Contig_2524_4_1).

Genes: C_australica_Contig_3959_1_1, C_australica_Contig_540_3_2, C_australica_Contig_4326_1_1, C_australica_Contig_12121_1_1, C_australica_Contig_51_8_2, C_australica_Contig_1168_1_1, C_australica_Contig_234_13_4, C_australica_Contig_88_22_2, C_australica_Contig_10406_1_1, C_australica_Contig_992_4_1, C_australica_Contig_4268_1_1, C_australica_Contig_16646_1_1, C_australica_Contig_5652_2_1, C_australica_Contig_7_51_1, C_australica_Contig_470_6_1, C_australica_Contig_9864_1_1, C_australica_Contig_22_15_1, C_australica_Contig_81_5_1, C_australica_Contig_788_6_1, C_australica_Contig_184_20_2, C_australica_Contig_6187_1_1, C_australica_Contig_3556_1_1, C_australica_Contig_791_8_1, C_australica_Contig_22_35_1, C_australica_Contig_153_13_1, C_australica_Contig_329_2_1, C_australica_Contig_4247_2_1, C_australica_Contig_965_9_1, C_australica_Contig_14_11_4, C_australica_Contig_10202_1_1, C_australica_Contig_717_4_1, C_australica_Contig_647_3_1, C_australica_Contig_3149_1_1, C_australica_Contig_21579_1_1, C_australica_Contig_2466_2_1, C_australica_Contig_10734_1_1, C_australica_Contig_5873_1_1, C_australica_Contig_17857_1_1, C_australica_Contig_7404_2_1, C_australica_Contig_2524_4_1, C_australica_Contig_4179_1_1, C_australica_Contig_3082_1_1, C_australica_Contig_493_2_1, C_australica_Contig_161_20_1

Subsystem: TCA cycle VIII (Chlamydia)